Pathway: Cadherin signaling - Sinocyclocheilus rhinocerous (part 1 of 2)
KEGG pathway srx04519
Organism: Sinocyclocheilus rhinocerous (Eukaryotes > Animals > Fishes > Cypriniformes)
Derived from the reference map by orthology, which does not show that the pathway is active here.

Interactions and regulation (reference wiring, genes placed by orthology)
- Key: -> activation, -| inhibition, => induced expression, =| repressed expression, --- binding, -+- dissociation, ..> indirect effect, -/- lost interaction, ... state change.
- the complex of 107739187 [WASF1] + 107715791 [C3ORF10] + nckap1 + 107716963 [CYFIP] -> arpc4 group (arpc4, arpc1b, actr3b, arpc2, 107718183 [ARPC5], 107722639 [ARPC5], 107723334 [ARPC5], 107726491 [ARPC5], 107728439 [ARPC5], 107732423 [ARPC5], 107740947 [ARPC5], 107753090 [ARPC5], 107721188 [ARPC4], 107753343 [ARPC4], 107753787 [ARPC4], 107707141 [ARPC3], 107737855 [ARPC3], 107719989 [ARPC1A_B], 107720063 [ARPC1A_B], 107720102 [ARPC1A_B], 107721506 [ARPC1A_B], 107747621 [ARPC1A_B], 107740731 [ACTR3], 107742238 [ACTR3], 107717836 [ACTR2], 107728767 [ACTR2], 107747433 [ACTR2], 107747924 [ACTR2], 107754753 [ACTR2], 107756990 [ACTR2])
- arpc4 group -> actb1/107722944 [ACTB_G1]/107725374 [ACTB_G1]
- wnt4 group (wnt4, wnt3a, wnt5a, wnt6b, wnt7ab, wnt7ba, wnt8b, wnt8-2, wnt10b, wnt10a, 107744098 [WNT16], 107745023 [WNT16], 107724774 [WNT4], 107736308 [WNT4], 107716204 [WNT1], 107745472 [WNT1], 107708099 [WNT2], 107708232 [WNT2], 107711930 [WNT2], 107717539 [WNT2], 107729733 [WNT2], 107738769 [WNT2], 107711673 [WNT3], 107723638 [WNT3], 107733474 [WNT3], 107726030 [WNT5], 107744029 [WNT5], 107705533 [WNT6], 107720729 [WNT6], 107748544 [WNT6], 107727836 [WNT7], 107728337 [WNT7], 107732964 [WNT7], 107736972 [WNT7], 107745105 [WNT7], 107749431 [WNT7], 107716351 [WNT8], 107743918 [WNT8], 107743919 [WNT8], 107752029 [WNT8], 107716203 [WNT10], 107720728 [WNT10], 107746349 [WNT11], 107747044 [WNT11], 107751408 [WNT11], 107757514 [WNT11], 107711706 [WNT9], 107720014 [WNT9], 107721476 [WNT9], 107727550 [WNT9]) -> the complex of lrp6/107720507 [LRP5_6] + fzd7b group (fzd7b, fzd4, 107713270 [FZD9_10], 107729283 [FZD3], 107706658 [FZD1_7], 107752890 [FZD1_7], 107755622 [FZD1_7], 107725773 [FZD4])
- the complex of lrp6/107720507 [LRP5_6] + fzd7b group -> dvl3a group (dvl3a, dvl1b, dvl3b, 107708824 [DVL], 107709335 [DVL], 107717599 [DVL], 107731941 [DVL], 107738023 [DVL], 107749512 [DVL])
- dvl3a group -| the complex of gsk3ba/107715908 [GSK3B]/107729358 [GSK3B] + 107727128 [AXIN1] group (107727128 [AXIN1], 107745589 [AXIN1], 107758382 [AXIN1], 107729583 [AXIN2], 107757091 [AXIN2]) + 107709670 [APC] group (107709670 [APC], 107710448 [APC], 107727753 [APC], 107745340 [APC])
- cdh2 group (cdh2, cdh4, cdh6, cdh7, cdh10a, cdh11, cdh12a, cdh15, cdh16, cdh18, cdh26.2, cdh26.1, cdh23, cdh22, 107723442 [CDH2], 107731589 [CDH2], 107739294 [CDH4], 107725038 [CDH5], 107728699 [CDH5], 107714824 [CDH6], 107729377 [CDH7], 107708568 [CDH8], 107751507 [CDH8], 107716359 [CDH10], 107718536 [CDH10], 107753259 [CDH10], 107725025 [CDH11], 107706948 [CDH12], 107718535 [CDH12], 107737810 [CDH12], 107753275 [CDH12], 107722459 [CDH13], 107738387 [CDH13], 107717901 [CDH15], 107706528 [CDH17], 107723411 [CDH17], 107709226 [CDH26], 107730486 [CDH26], 107748442 [CDH26], 107748449 [CDH26], 107734258 [CDH23], 107744392 [CDH22], 107716503 [CDH1], 107730137 [CDH1], 107736454 [CDH1]) -+- 107706261 [CTNNB1] group (107706261 [CTNNB1], 107710337 [CTNNB1], 107748497 [CTNNB1], 107751892 [CTNNB1])
- 107706261 [CTNNB1] group -> 107706261 [CTNNB1] group (indirect effect)
- 107706261 [CTNNB1] group -+- ctnna2 group (ctnna2, 107706127 [CTNNA], 107730534 [CTNNA], 107749776 [CTNNA], 107750356 [CTNNA])
- 107706261 [CTNNB1] group -> the complex of lef1 group (lef1, tcf7, tcf7l2, tcf7l1b, tcf7l1a, 107729373 [LEF1], 107728269 [TCF7], 107750316 [TCF7L2], 107746220 [TCF7L1], 107747791 [TCF7L1]) + 107709650 [EP300] group (107709650 [EP300], 107715623 [EP300], 107718619 [EP300], 107723602 [EP300], 107734181 [EP300], 107742089 [EP300], 107748789 [EP300], 107755349 [EP300])
- ctnna2 group -| chuk group (chuk, ikbkg, 107743510 [IKBKA], 107722850 [IKBKB], 107754415 [IKBKB], 107737639 [IKBKG])
- chuk group -> 107721809 [NFKBIA] group (107721809 [NFKBIA], 107725460 [NFKBIA], 107729266 [NFKBIA], 107742110 [NFKBIA]) (phosphorylation)
- 107721809 [NFKBIA] group -+- the complex of 107749767 [NFKB1]/107750338 [NFKB1] + 107714883 [RELA]/107748028 [RELA]
- vav1 group (vav1, 107708338 [VAV], 107712784 [VAV], 107722334 [VAV], 107722824 [VAV], 107732951 [VAV], 107739004 [VAV]) -> cdc42l2 group (cdc42l2, cdc42l, cdc42, 107724785 [CDC42], 107751216 [CDC42]); rac2 group (rac2, rac3b, rac3a, 107729213 [RAC1], 107736604 [RAC1], 107745654 [RAC1], 107752410 [RAC1], 107733870 [RAC2], 107720282 [RAC3], 107721474 [RAC3])
- rhocb group (rhocb, 107707673 [RHOA], 107708160 [RHOA], 107709246 [RHOA], 107711976 [RHOA], 107719044 [RHOA], 107729745 [RHOA], 107737929 [RHOA], 107748433 [RHOA], 107755302 [RHOA], 107758012 [RHOA]) -> rock1 group (rock1, rock2a, 107727500 [ROCK1], 107707968 [ROCK2], 107726463 [ROCK2], 107726633 [ROCK2])
- rock1 group -> chuk group (indirect effect)
- gsk3ba/107715908 [GSK3B]/107729358 [GSK3B] -| 107706261 [CTNNB1] group (phosphorylation)
- the complex of 107754492 [PCDHA] + 107720703 [PCDHB] + 107747112 [PCDHGA] group (107747112 [PCDHGA], 107754532 [PCDHGA], 107754535 [PCDHGA], 107720701 [PCDHGC], 107742370 [PCDHGC], 107742377 [PCDHGC], 107747090 [PCDHGC], 107754493 [PCDHGC]) -| ptk2ba/107707077 [PTK2B]; 107741772 [PTK2]
- ptk2ba/107707077 [PTK2B] -| rac2 group
- ptk2ba/107707077 [PTK2B] -| gsk3ba/107715908 [GSK3B]/107729358 [GSK3B] (phosphorylation)
- rac2 group -> 107739187 [WASF1]
- 107720701 [PCDHGC] group (107720701 [PCDHGC], 107742370 [PCDHGC], 107742377 [PCDHGC], 107747090 [PCDHGC], 107754493 [PCDHGC]) -> 107727128 [AXIN1] group (indirect effect)
- 107727128 [AXIN1] group -> the complex of gsk3ba/107715908 [GSK3B]/107729358 [GSK3B] + 107709670 [APC] group + 107740133 [CSNK1A]/107742481 [CSNK1A]
- 107747112 [PCDHGA] group -| 107706261 [CTNNB1] group
- ppp1r1b/107727735 [PPP1R1B] -| ppp1cab group (ppp1cab, ppp1cc, ppp1caa, 107716016 [PPP1C], 107721356 [PPP1C], 107724005 [PPP1C], 107727958 [PPP1C], 107729511 [PPP1C], 107752675 [PPP1C])
- cdh2 group --- 107706261 [CTNNB1] group; jupb/107753847 [JUP]/107754086 [JUP]
- cdh2 group -> 107708546 [EGFR] group (107708546 [EGFR], 107731792 [EGFR], 107732093 [EGFR], 107747514 [EGFR], 107751707 [ERBB2], 107753308 [ERBB2]); 107710851 [FGFR1] group (107710851 [FGFR1], 107718699 [FGFR1], 107721100 [FGFR1], 107758647 [FGFR1]); 107716667 [MET]; 107706735 [FLT4] group (107706735 [FLT4], 107712307 [FLT4], 107718422 [KDR], 107755244 [KDR]); igf1ra group (igf1ra, 107706937 [IGF1R], 107708213 [IGF1R], 107741044 [IGF1R]); pdgfrb group (pdgfrb, 107718396 [PDGFRA], 107755213 [PDGFRA], 107754478 [PDGFRB])
- jupb/107753847 [JUP]/107754086 [JUP] --- ctnna2 group
- ctnna2 group --- ajuba/107753931 [AJUBA]; actb1/107722944 [ACTB_G1]/107725374 [ACTB_G1]; fmn1 group (fmn1, vcla, actn1, actn4, 107745359 [FMN1], 107756565 [FMN1], 107706995 [LIMA1], 107707364 [LIMA1], 107714990 [LIMA1], 107754562 [LIMA1], 107712515 [TJP1], 107739097 [TJP1], 107750483 [TJP1], 107755055 [TJP1], 107718685 [VCL], 107743588 [VCL], 107748304 [VCL], 107731818 [ACTN1_4], 107739883 [ACTN1_4])
- ctnna2 group -> nf2a/nf2b/107715353 [NF2]
- ajuba/107753931 [AJUBA] -> the complex of 107707383 [TEAD] group (107707383 [TEAD], 107707482 [TEAD], 107709923 [TEAD], 107724511 [TEAD], 107724646 [TEAD], 107727083 [TEAD], 107744369 [TEAD], 107745571 [TEAD], 107745922 [TEAD], 107746506 [TEAD]) + 107746561 [YAP1]/107758259 [YAP1] (indirect effect)
- ajuba/107753931 [AJUBA] -| the complex of lats1 group (lats1, 107712271 [LATS1_2], 107724484 [LATS1_2], 107742997 [LATS1_2]) + mob1a/107746863 [MOB1]
- the complex of lats1 group + mob1a/107746863 [MOB1] -| the complex of 107707383 [TEAD] group + 107746561 [YAP1]/107758259 [YAP1] (phosphorylation)
- fmn1 group --- actb1/107722944 [ACTB_G1]/107725374 [ACTB_G1]
- 107706261 [CTNNB1] group --- ctnna2 group
- 107724951 [ARHGAP35] group (107724951 [ARHGAP35], 107726507 [ARHGAP35], 107734134 [ARHGAP35], 107746386 [ARHGAP35]) -| rhocb group
- nf2a/nf2b/107715353 [NF2] -> stk3/107710087 [STK3]
- stk3/107710087 [STK3] -> lats1 group (phosphorylation)
- pcdh9 group (pcdh9, pcdh1a, pcdh20l, 107708655 [PCDHD1], 107710938 [PCDHD1], 107712997 [PCDHD1], 107721974 [PCDHD1], 107738605 [PCDHD1], 107740130 [PCDHD1], 107741043 [PCDHD1], 107742492 [PCDHD1], 107744857 [PCDHD1], 107747562 [PCDHD1], 107750039 [PCDHD1], 107753999 [PCDHD1]) -| ppp1cab group; 107706261 [CTNNB1] group
- pcdh8.1 group (pcdh8.1, pcdh8, pcdh19, 107718221 [PCDH12_17_18], 107722432 [PCDH12_17_18], 107724847 [PCDH12_17_18], 107733426 [PCDH12_17_18], 107739552 [PCDH12_17_18], 107740167 [PCDH12_17_18], 107746447 [PCDH12_17_18], 107751534 [PCDH12_17_18], 107707570 [PCDH8], 107714870 [PCDH8], 107716990 [PCDH8], 107724822 [PCDH19], 107720710 [PCDH10], 107730674 [PCDH10], 107746446 [PCDH10], 107751533 [PCDH10], 107754489 [PCDH10], 107756512 [PCDH10]) -> the complex of gsk3ba/107715908 [GSK3B]/107729358 [GSK3B] + 107709670 [APC] group + 107740133 [CSNK1A]/107742481 [CSNK1A] (indirect effect)
- pcdh8 group (pcdh8.1, pcdh8, 107718221 [PCDH12_17_18], 107722432 [PCDH12_17_18], 107724847 [PCDH12_17_18], 107733426 [PCDH12_17_18], 107739552 [PCDH12_17_18], 107740167 [PCDH12_17_18], 107746447 [PCDH12_17_18], 107751534 [PCDH12_17_18], 107707570 [PCDH8], 107714870 [PCDH8], 107716990 [PCDH8]) -> taok2b group (taok2b, taok1a, taok3a, 107708246 [TAO], 107710882 [TAO], 107720116 [TAO], 107723325 [TAO], 107740964 [TAO], 107744793 [TAO], 107755091 [TAO])
- pcdh8 group --- cdh11 group (cdh2, cdh11, 107723442 [CDH2], 107731589 [CDH2], 107725025 [CDH11])
- mapk14b group (mapk14b, mapk14a, mapk12a, 107705698 [P38], 107710134 [P38], 107710136 [P38], 107725303 [P38], 107725929 [P38], 107727002 [P38], 107730918 [P38], 107734522 [P38], 107745732 [P38], 107751017 [P38]) -> the complex of cdh2/107723442 [CDH2]/107731589 [CDH2] + pcdh8 group + taok2b group
- 107708546 [EGFR] group -> mrasb group (mrasb, hrasa, kras, 107729461 [RRAS2], 107730736 [RRAS2], 107750544 [RRAS2], 107754679 [RRAS2], 107733654 [MRAS], 107738526 [MRAS], 107739347 [MRAS], 107707549 [HRAS], 107735603 [HRAS], 107757516 [HRAS], 107731060 [KRAS], 107742054 [KRAS], 107754174 [KRAS], 107725308 [NRAS], 107734518 [NRAS]) (indirect effect)
- mrasb group -> raf1a/raf1b/107742031 [RAF1]
- raf1a/raf1b/107742031 [RAF1] -> map2k1 group (map2k1, 107719582 [MAP2K2], 107724975 [MAP2K2], 107726325 [MAP2K2], 107729695 [MAP2K2]) (phosphorylation)
- map2k1 group -> mapk3 group (mapk3, 107729189 [ERK], 107741490 [ERK], 107755839 [ERK]) (phosphorylation)
- 107718221 [PCDH12_17_18] group (107718221 [PCDH12_17_18], 107722432 [PCDH12_17_18], 107724847 [PCDH12_17_18], 107733426 [PCDH12_17_18], 107739552 [PCDH12_17_18], 107740167 [PCDH12_17_18], 107746447 [PCDH12_17_18], 107751534 [PCDH12_17_18], 107720710 [PCDH10], 107730674 [PCDH10], 107746446 [PCDH10], 107751533 [PCDH10], 107754489 [PCDH10], 107756512 [PCDH10]) --- cdh2/107723442 [CDH2]/107731589 [CDH2]; the complex of 107739187 [WASF1] + 107715791 [C3ORF10] + nckap1 + 107716963 [CYFIP]
- the complex of 107739187 [WASF1] + 107715791 [C3ORF10] + nckap1 + 107716963 [CYFIP] -> arpc4 group
- actb1/107722944 [ACTB_G1]/107725374 [ACTB_G1] -> cdh2/107723442 [CDH2]/107731589 [CDH2]; gabrr2a group (gabrr2a, gabra5, gabra6a, gabra2a, gabrb2a, gabrp, gabrzb, 107705271 [GABRR], 107721848 [GABRR], 107724259 [GABRR], 107728881 [GABRR], 107731517 [GABRR], 107742989 [GABRR], 107742995 [GABRR], 107743387 [GABRR], 107749550 [GABRR], 107751744 [GABRR], 107710476 [GABRA], 107710477 [GABRA], 107713170 [GABRA], 107713597 [GABRA], 107713598 [GABRA], 107716030 [GABRA], 107716031 [GABRA], 107716968 [GABRA], 107732185 [GABRA], 107733705 [GABRA], 107745082 [GABRA], 107757882 [GABRA], 107757883 [GABRA], 107711086 [GABRB], 107713582 [GABRB], 107733605 [GABRB], 107733746 [GABRB], 107742461 [GABRB], 107745091 [GABRB], 107747557 [GABRB], 107711789 [GABRD], 107739653 [GABRD], 107711006 [GABRG], 107713599 [GABRG], 107733747 [GABRG], 107747559 [GABRG], 107757856 [GABRG], 107720858 [GABRP], 107743757 [GABRP], 107752068 [GABRP], 107754081 [GABRP], 107713123 [GABRQ], 107727281 [GABRQ]) (indirect effect)
- pcdh19 group (pcdh19, 107718221 [PCDH12_17_18], 107722432 [PCDH12_17_18], 107724847 [PCDH12_17_18], 107733426 [PCDH12_17_18], 107739552 [PCDH12_17_18], 107740167 [PCDH12_17_18], 107746447 [PCDH12_17_18], 107751534 [PCDH12_17_18], 107724822 [PCDH19]) --- gabrr2a group; the complex of 107739187 [WASF1] + 107715791 [C3ORF10] + nckap1 + 107716963 [CYFIP]
- 107707382 [PKP1] group (107707382 [PKP1], 107724517 [PKP1], 107740273 [PKP1], 107744366 [PKP1]) -| the complex of ywhabb group (ywhabb, ywhah, ywhag2, 107708121 [YWHAB_Q_Z], 107714665 [YWHAB_Q_Z], 107721301 [YWHAB_Q_Z], 107723438 [YWHAB_Q_Z], 107723917 [YWHAB_Q_Z], 107733143 [YWHAB_Q_Z], 107738323 [YWHAB_Q_Z], 107739648 [YWHAB_Q_Z], 107748366 [YWHAB_Q_Z], 107752793 [YWHAB_Q_Z], 107756586 [YWHAB_Q_Z], 107742921 [YWHAE], 107743675 [YWHAE], 107744772 [YWHAE], 107725126 [YWHAG_H], 107734357 [YWHAG_H], 107744159 [YWHAG_H], 107752381 [YWHAG_H], 107752382 [YWHAG_H]) + 107746561 [YAP1]/107758259 [YAP1]
- 107725677 [PKP2] -> 107746561 [YAP1]/107758259 [YAP1] (indirect effect)
- pcdh15b group (pcdh15b, 107719223 [PCDH15], 107747281 [PCDH15], 107758798 [PCDH15]) --- cdh23/107734258 [CDH23]
- cdh23/107734258 [CDH23] --- ush1c
- ush1c --- myo1cb group (myo1cb, myo1ca, myo7aa, 107705358 [MYO1], 107723363 [MYO1], 107730362 [MYO1], 107731286 [MYO1], 107731552 [MYO1], 107734145 [MYO1], 107738593 [MYO1], 107740942 [MYO1], 107743773 [MYO1], 107748838 [MYO1], 107750494 [MYO1], 107750961 [MYO1], 107754110 [MYO1], 107755051 [MYO1], 107755841 [MYO1], 107756890 [MYO1], 107706532 [MYO7A], 107718980 [MYO7A])
- cdh23/107734258 [CDH23] --- pcdh15b group
- pcdh15b group --- the complex of lhfpl2a group (lhfpl2a, lhfpl6, lhfpl3, 107710167 [LHFPL], 107710661 [LHFPL], 107716887 [LHFPL], 107717747 [LHFPL], 107720278 [LHFPL], 107726764 [LHFPL], 107727430 [LHFPL], 107731128 [LHFPL], 107740377 [LHFPL], 107743140 [LHFPL], 107745833 [LHFPL], 107751033 [LHFPL], 107751385 [LHFPL], 107756302 [LHFPL]) + tmie/107708584 [TMIE] + tmc8 group (tmc8, tmc6b, tmc2b, tmc7, 107709483 [TMC], 107711726 [TMC], 107717472 [TMC], 107729185 [TMC], 107730318 [TMC], 107732140 [TMC], 107733837 [TMC], 107736984 [TMC], 107738298 [TMC], 107744426 [TMC]) + cib2/107735598 [CIB2]/107757746 [CIB2]
- wnt4 group -> the complex of lrp6/107720507 [LRP5_6] + fzd7b group
- the complex of lrp6/107720507 [LRP5_6] + fzd7b group -> 107706261 [CTNNB1] group (indirect effect)
- 107706261 [CTNNB1] group -> the complex of lef1 group + 107709650 [EP300] group
- the complex of dsg2l group (dsg2l, 107708578 [DSG2], 107712324 [DSG2], 107712898 [DSG2], 107745992 [DSG2]) + 107723451 [DSC2]/107746002 [DSC2] --- the complex of 107724517 [PKP1] group (107707382 [PKP1], 107724517 [PKP1], 107740273 [PKP1], 107744366 [PKP1], 107725677 [PKP2]) + dspa group (dspa, dspb, 107708583 [DSP], 107728115 [DSP]) + jupb/107753847 [JUP]/107754086 [JUP]
- the complex of dsg2l group + 107723451 [DSC2]/107746002 [DSC2] -> gja1b group (gja1b, 107716890 [GJA1], 107723735 [GJA1], 107751756 [GJA1]); scn1bb group (scn1bb, scn1ba, scn2b, scn4bb, scn5lab, 107709134 [SCN3B], 107717288 [SCN3B], 107731150 [SCN3B], 107719111 [SCN1B], 107719166 [SCN1B], 107737837 [SCN1B], 107747738 [SCN1B], 107728168 [SCN2B], 107728166 [SCN4B], 107734128 [SCN4B], 107752283 [SCN4B], 107713684 [SCN5A], 107729959 [SCN5A], 107742187 [SCN5A]) (indirect effect)
- the complex of 107724517 [PKP1] group + dspa group + jupb/107753847 [JUP]/107754086 [JUP] --- krt8 group (krt8, viml, 107705676 [KRT1], 107705701 [KRT1], 107711062 [KRT1], 107713290 [KRT1], 107718876 [KRT1], 107718877 [KRT1], 107718879 [KRT1], 107718880 [KRT1], 107718894 [KRT1], 107723084 [KRT1], 107727028 [KRT1], 107727709 [KRT1], 107727710 [KRT1], 107727715 [KRT1], 107731028 [KRT1], 107733602 [KRT1], 107739339 [KRT1], 107739632 [KRT1], 107740828 [KRT1], 107744167 [KRT1], 107744821 [KRT1], 107745983 [KRT1], 107746886 [KRT1], 107753852 [KRT1], 107753853 [KRT1], 107753854 [KRT1], 107753855 [KRT1], 107753857 [KRT1], 107753879 [KRT1], 107753898 [KRT1], 107753907 [KRT1], 107753917 [KRT1], 107753925 [KRT1], 107705699 [KRT2], 107711001 [KRT2], 107711021 [KRT2], 107711067 [KRT2], 107712176 [KRT2], 107718458 [KRT2], 107727021 [KRT2], 107727027 [KRT2], 107751587 [KRT2], 107705613 [DES], 107710103 [DES], 107711723 [DES], 107716787 [DES], 107716818 [DES], 107721591 [DES], 107725974 [DES], 107748575 [DES], 107712806 [VIM], 107717759 [VIM], 107732120 [VIM])
- jupb/107753847 [JUP]/107754086 [JUP] -| 107706261 [CTNNB1] group
- dchs2 group (dchs2, 107718741 [DCHS1_2], 107720538 [DCHS1_2], 107720629 [DCHS1_2], 107752741 [DCHS1_2]) --- fat4 group (fat4, 107717300 [FAT4], 107746699 [FAT4], 107757384 [FAT4])
- fat4 group --- 107717938 [AMOTL]; pals1b/pals1a/107707694 [MPP5]; rereb group (rereb, rerea, 107716061 [RERE], 107721179 [RERE])
- celsr3 group (celsr3, celsr1a, celsr1b, 107711915 [CELSR3], 107723072 [CELSR2], 107750703 [CELSR2], 107716625 [CELSR1], 107721151 [CELSR1]) --- the complex of celsr3 group + 107707319 [VANGL]/107748077 [VANGL]
- fat3b group (fat3b, fat2, fat1a, 107705473 [FAT1_3], 107707187 [FAT1_3], 107717389 [FAT1_3], 107718772 [FAT1_3], 107745210 [FAT1_3], 107752043 [FAT1_3]) --- rereb group; nckap1 group (nckap1, 107716963 [CYFIP], 107715791 [C3ORF10], 107739187 [WASF1]); vaspb/107732530 [ENAH]/107710968 [VASP]
- wnt5a group (wnt5a, 107726030 [WNT5], 107744029 [WNT5], 107746349 [WNT11], 107747044 [WNT11], 107751408 [WNT11], 107757514 [WNT11]) -> the complex of celsr3 group + fzd7b group
- the complex of celsr3 group + fzd7b group -> the complex of dvl3a group + 107742996 [ANKRD6]/107751787 [ANKRD6]
- the complex of dvl3a group + 107742996 [ANKRD6]/107751787 [ANKRD6] -> daam1b group (daam1b, daam1a, 107726080 [DAAM], 107737441 [DAAM], 107751774 [DAAM], 107755211 [DAAM])
- the complex of dvl3a group + 107742996 [ANKRD6]/107751787 [ANKRD6] -> rac2 group (indirect effect)
- daam1b group -+- rhocb group
- rhocb group -> mapk8a group (mapk8a, mapk9, 107709004 [JNK], 107719076 [JNK], 107720002 [JNK], 107749009 [JNK], 107749917 [JNK]) (indirect effect)
- rac2 group -> mapk8a group (indirect effect)

Genes
- 107708099: protein Wnt-2b-A-like [K00182]
- 107708232: protein Wnt-2 [K00182]
- 107711930: protein Wnt-2b-A-like [K00182]
- 107717539: protein Wnt-2b-A [K00182]
- 107729733: protein Wnt-2b-A-like [K00182]
- 107738769: protein Wnt-2-like [K00182]
- 107711673: protein Wnt-3a [K00312]
- 107723638: proto-oncogene Wnt-3-like [K00312]
- wnt3a (107727506): protein Wnt-3a-like [K00312]
- 107733474: proto-oncogene Wnt-3 [K00312]
- 107724774: protein Wnt-4-like [K00408]
- 107736308: protein Wnt-4a-like [K00408]
- wnt4 (107756622): protein Wnt-4 [K00408]
- 107726030: protein Wnt-5b isoform X1 [K00444]
- 107744029: protein Wnt-5b-like [K00444]
- wnt5a (107750813): protein Wnt-5a-like [K00444]
- 107705533: protein Wnt-6-like [K00445]
- 107720729: protein Wnt-6-like [K00445]
- 107748544: protein Wnt-6-like [K00445]
- wnt6b (107749898): protein Wnt-6 [K00445]
- wnt7ab (107713763): protein Wnt-7a-like [K00572]
- wnt7ba (107725526): protein Wnt-7b-like [K00572]
- 107727836: protein Wnt-7a-like [K00572]
- 107728337: protein Wnt-7b isoform X1 [K00572]
- 107732964: protein Wnt-7b-like [K00572]
- 107736972: protein Wnt-7a-like [K00572]
- 107745105: protein Wnt-7b-like isoform X1 [K00572]
- 107749431: protein Wnt-7a [K00572]
- wnt8b (107708332): protein Wnt-8b [K00714]
- 107716351: protein Wnt-8b-like [K00714]
- 107743918: protein Wnt-8a-like isoform X1 [K00714]
- 107743919: protein Wnt-8a-like [K00714]
- 107752029: protein Wnt-8a isoform X1 [K00714]
- wnt8-2 (107752032): protein Wnt-8a-like [K00714]
- 107711706: protein Wnt-9a-like [K01064]
- 107720014: protein Wnt-9b-like [K01064]
- 107721476: protein Wnt-9b-like [K01064]
- 107727550: protein Wnt-9a-like [K01064]
- 107716203: protein Wnt-10b-like [K01357]
- 107720728: protein Wnt-10a-like [K01357]
- wnt10b (107745470): protein Wnt-10b [K01357]
- wnt10a (107749899): protein Wnt-10a [K01357]
- 107746349: protein Wnt-11 [K01384]
- 107747044: protein Wnt-11-like [K01384]
- 107751408: protein Wnt-11-like [K01384]
- 107757514: protein Wnt-11-like [K01384]
- 107744098: protein Wnt-16-like [K01558]
- 107745023: protein Wnt-16-like [K01558]
- 107709670: adenomatous polyposis coli protein-like [K02085]
- 107710448: adenomatous polyposis coli protein 2-like [K02085]
- 107727753: adenomatous polyposis coli protein-like isoform X1 [K02085]
- 107745340: adenomatous polyposis coli protein 2-like [K02085]
- 107706261: catenin beta-1-like [K02105]
- 107710337: catenin beta-1-like [K02105]
- 107748497: catenin beta-1 [K02105]
- 107751892: catenin beta-1-like isoform X1 [K02105]
- 107727128: axin-1 isoform X1 [K02157]
- 107745589: axin-1-like isoform X1 [K02157]
- 107758382: axin-1-like [K02157]
- 107729283: frizzled-3-like [K02329]
- 107708824: segment polarity protein dishevelled homolog DVL-1-like isoform X1 [K02353]
- 107709335: segment polarity protein dishevelled homolog DVL-3-like [K02353]
- 107717599: segment polarity protein dishevelled homolog DVL-3-like [K02353]
- dvl3a (107727485): segment polarity protein dishevelled homolog DVL-3-like [K02353]
- dvl1b (107727776): segment polarity protein dishevelled homolog DVL-1-like [K02353]
- 107731941: segment polarity protein dishevelled homolog DVL-2-like [K02353]
- 107738023: segment polarity protein dishevelled homolog DVL-2-like [K02353]
- 107749512: segment polarity protein dishevelled homolog DVL-1-like [K02353]
- dvl3b (107758060): segment polarity protein dishevelled homolog DVL-3-like [K02353]
- 107725773: frizzled 4 [K02354]
- fzd4 (107756228): frizzled 4 [K02354]
- fzd7b (107705549): frizzled-7 [K02432]
- 107706658: frizzled-7-A-like [K02432]
- 107752890: frizzled-7-A [K02432]
- 107755622: frizzled-1-like [K02432]
- 107749767: nuclear factor NF-kappa-B p105 subunit-like isoform X1 [K02580]
- 107750338: nuclear factor NF-kappa-B p105 subunit-like isoform X1 [K02580]
- 107728269: transcription factor 7-like 2 isoform X1 [K02620]
- tcf7 (107742437): transcription factor 7 isoform X1 [K02620]
- 107707549: GTPase HRas [K02833]
- hrasa (107709950): GTPase HRas [K02833]
- 107735603: GTPase HRas-like [K02833]
- 107757516: GTPase HRas-like [K02833]
- 107713270: frizzled-9-like [K02842]
- 107720507: low-density lipoprotein receptor-related protein 5-like [K03068]
- lrp6 (107738583): low-density lipoprotein receptor-related protein 6 [K03068]
- 107715908: glycogen synthase kinase-3 beta isoform X1 [K03083; EC 2.7.11.26]
- gsk3ba (107721573): glycogen synthase kinase-3 beta-like [K03083; EC 2.7.11.26]
- 107729358: glycogen synthase kinase-3 beta-like isoform X1 [K03083; EC 2.7.11.26]
- 107716204: protein Wnt-1 [K03209]
- 107745472: protein Wnt-1-like [K03209]
- 107708546: epidermal growth factor receptor-like isoform X1 [K04361; EC 2.7.10.1]
- 107731792: epidermal growth factor receptor-like [K04361; EC 2.7.10.1]
- 107732093: melanoma receptor tyrosine-protein kinase-like isoform X1 [K04361; EC 2.7.10.1]
- 107747514: epidermal growth factor receptor-like isoform X1 [K04361; EC 2.7.10.1]
- 107710851: fibroblast growth factor receptor 1-A isoform X1 [K04362; EC 2.7.10.1]
- 107718699: fibroblast growth factor receptor 1-A-like isoform X1 [K04362; EC 2.7.10.1]
- 107721100: fibroblast growth factor receptor 1-A-like isoform X1 [K04362; EC 2.7.10.1]
- 107758647: fibroblast growth factor receptor 1-A-like [K04362; EC 2.7.10.1]
- 107718396: platelet-derived growth factor receptor alpha [K04363; EC 2.7.10.1]
- 107755213: platelet-derived growth factor receptor alpha-like [K04363; EC 2.7.10.1]
- raf1a (107713759): RAF proto-oncogene serine/threonine-protein kinase-like isoform X1 [K04366; EC 2.7.11.1]
- 107742031: RAF proto-oncogene serine/threonine-protein kinase-like isoform X1 [K04366; EC 2.7.11.1]
- raf1b (107758125): RAF proto-oncogene serine/threonine-protein kinase [K04366; EC 2.7.11.1]
- map2k1 (107738719): dual specificity mitogen-activated protein kinase kinase 1 [K04368; EC 2.7.12.2]
- 107719582: dual specificity mitogen-activated protein kinase kinase 2 [K04369; EC 2.7.12.2]
- 107724975: dual specificity mitogen-activated protein kinase kinase 2-like [K04369; EC 2.7.12.2]
- 107726325: dual specificity mitogen-activated protein kinase kinase 2-like [K04369; EC 2.7.12.2]
- 107729695: dual specificity mitogen-activated protein kinase kinase 2-like [K04369; EC 2.7.12.2]
- 107729189: mitogen-activated protein kinase 3-like [K04371; EC 2.7.11.24]
- 107741490: mitogen-activated protein kinase 1 [K04371; EC 2.7.11.24]
- mapk3 (107755584): mitogen-activated protein kinase 1-like [K04371; EC 2.7.11.24]
- 107755839: mitogen-activated protein kinase 1 [K04371; EC 2.7.11.24]
- 107729583: axin-2 [K04385]
- 107757091: axin-2-like [K04385]
- 107729213: ras-related C3 botulinum toxin substrate 1 [K04392]
- 107736604: ras-related C3 botulinum toxin substrate 1-like [K04392]
- 107745654: ras-related C3 botulinum toxin substrate 1-like [K04392]
- 107752410: ras-related C3 botulinum toxin substrate 1-like [K04392]
- cdc42l2 (107707751): cell division control protein 42 homolog isoform X1 [K04393]
- cdc42l (107714605): cell division control protein 42 homolog [K04393]
- 107724785: cell division control protein 42 homolog [K04393]
- 107751216: cell division control protein 42 homolog [K04393]
- cdc42 (107756639): cell division control protein 42 homolog isoform X1 [K04393]
- 107710087: serine/threonine-protein kinase 3-like [K04412]
- stk3 (107724280): serine/threonine-protein kinase 3 [K04412]
- 107708246: serine/threonine-protein kinase TAO3-like [K04429; EC 2.7.11.1]
- taok2b (107708977): serine/threonine-protein kinase TAO2-like isoform X1 [K04429; EC 2.7.11.1]
- 107710882: serine/threonine-protein kinase TAO2-like isoform X1 [K04429; EC 2.7.11.1]
- 107720116: serine/threonine-protein kinase TAO2-like isoform X1 [K04429; EC 2.7.11.1]
- 107723325: serine/threonine-protein kinase TAO3-like [K04429; EC 2.7.11.1]
- 107740964: serine/threonine-protein kinase TAO3-like [K04429; EC 2.7.11.1]
- taok1a (107743657): serine/threonine-protein kinase TAO1-like [K04429; EC 2.7.11.1]
- 107744793: serine/threonine-protein kinase TAO1-like isoform X1 [K04429; EC 2.7.11.1]
- 107755091: serine/threonine-protein kinase TAO2-like [K04429; EC 2.7.11.1]
- taok3a (107755866): serine/threonine-protein kinase TAO3 [K04429; EC 2.7.11.1]
- mapk8a (107707207): mitogen-activated protein kinase 8B isoform X1 [K04440; EC 2.7.11.24]
- 107709004: mitogen-activated protein kinase 8-like isoform X1 [K04440; EC 2.7.11.24]
- 107719076: mitogen-activated protein kinase 10 isoform X1 [K04440; EC 2.7.11.24]
- 107720002: mitogen-activated protein kinase 8 isoform X1 [K04440; EC 2.7.11.24]
- 107749009: mitogen-activated protein kinase 10-like isoform X1 [K04440; EC 2.7.11.24]
- 107749917: mitogen-activated protein kinase 9-like [K04440; EC 2.7.11.24]
- mapk9 (107756804): mitogen-activated protein kinase 9-like isoform X1 [K04440; EC 2.7.11.24]
- 107705698: mitogen-activated protein kinase 14A-like isoform X1 [K04441; EC 2.7.11.24]
- 107710134: mitogen-activated protein kinase 11-like [K04441; EC 2.7.11.24]
- 107710136: mitogen-activated protein kinase 12-like [K04441; EC 2.7.11.24]
- mapk14b (107714506): mitogen-activated protein kinase 14B isoform X1 [K04441; EC 2.7.11.24]
- 107725303: mitogen-activated protein kinase 13-like [K04441; EC 2.7.11.24]
- 107725929: mitogen-activated protein kinase 11 isoform X1 [K04441; EC 2.7.11.24]
- 107727002: mitogen-activated protein kinase 12-like [K04441; EC 2.7.11.24]
- 107730918: mitogen-activated protein kinase 12-like [K04441; EC 2.7.11.24]
- mapk14a (107731233): mitogen-activated protein kinase 14A isoform X1 [K04441; EC 2.7.11.24]
- 107734522: mitogen-activated protein kinase 13-like [K04441; EC 2.7.11.24]
- 107745732: mitogen-activated protein kinase 14A-like isoform X1 [K04441; EC 2.7.11.24]
- mapk12a (107749284): mitogen-activated protein kinase 12 [K04441; EC 2.7.11.24]
- 107751017: mitogen-activated protein kinase 14B-like [K04441; EC 2.7.11.24]
- chuk (107726965): inhibitor of nuclear factor kappa-B kinase subunit alpha [K04467; EC 2.7.11.10]
- 107743510: inhibitor of nuclear factor kappa-B kinase subunit alpha-like isoform X1 [K04467; EC 2.7.11.10]
- tcf7l1b (107721095): transcription factor 7-like 1-B [K04490]
- 107746220: transcription factor 7-like 1-A [K04490]
- 107747791: transcription factor 7-like 1-B [K04490]
- tcf7l1a (107758653): transcription factor 7-like 1-A [K04490]
- 107750316: transcription factor 7-like 2 isoform X1 [K04491]
- tcf7l2 (107755529): transcription factor 7-like 2 isoform X1 [K04491]
- 107729373: lymphoid enhancer-binding factor 1-like [K04492]
- lef1 (107757012): lymphoid enhancer-binding factor 1-like isoform X1 [K04492]
- 107709650: histone acetyltransferase p300-like isoform X1 [K04498; EC 2.3.1.48]
- 107715623: CREB-binding protein-like [K04498; EC 2.3.1.48]
- 107718619: CREB-binding protein-like [K04498; EC 2.3.1.48]
- 107723602: histone acetyltransferase p300-like isoform X1 [K04498; EC 2.3.1.48]
- 107734181: LOW QUALITY PROTEIN: histone acetyltransferase p300-like [K04498; EC 2.3.1.48]
- 107742089: CREB-binding protein-like isoform X1 [K04498; EC 2.3.1.48]
- 107748789: histone acetyltransferase p300-like [K04498; EC 2.3.1.48]
- 107755349: CREB-binding protein-like isoform X1 [K04498; EC 2.3.1.48]
- 107723284: presenilin-1-like [K04505; EC 3.4.23.-]
- psen1 (107753355): presenilin-1 [K04505; EC 3.4.23.-]
- 107707319: vang-like protein 2 [K04510]
- 107748077: vang-like protein 1 isoform X1 [K04510]
- daam1b (107718401): disheveled-associated activator of morphogenesis 1-like [K04512]
- daam1a (107725326): disheveled-associated activator of morphogenesis 1-like isoform X1 [K04512]
- 107726080: LOW QUALITY PROTEIN: disheveled-associated activator of morphogenesis 2-like [K04512]
- 107737441: disheveled-associated activator of morphogenesis 2-like [K04512]
- 107751774: disheveled-associated activator of morphogenesis 1-like isoform X1 [K04512]
- 107755211: disheveled-associated activator of morphogenesis 1-like [K04512]
- 107707673: rho-related GTP-binding protein RhoA-B-like [K04513]
- 107708160: rho-related GTP-binding protein RhoA-D-like [K04513]
- 107709246: transforming protein RhoA-like [K04513]
- rhocb (107711944): rho-related GTP-binding protein RhoA-D [K04513]
- 107711976: rho-related GTP-binding protein RhoA-B [K04513]
- 107719044: rho-related GTP-binding protein RhoA-D-like isoform X1 [K04513]
- 107729745: rho-related GTP-binding protein RhoA-D-like [K04513]
- 107737929: rho-related GTP-binding protein RhoA-D-like [K04513]
- 107748433: ras-like GTP-binding protein O-RHO [K04513]
- 107755302: rho-related GTP-binding protein RhoA-A [K04513]
- 107758012: rho-related GTP-binding protein RhoA-A-like [K04513]
- rock1 (107711696): rho-associated protein kinase 1 isoform X1 [K04514; EC 2.7.11.39]
- 107727500: rho-associated protein kinase 1-like [K04514; EC 2.7.11.39]
- 107747431: presenilin-2-like [K04522; EC 3.4.23.-]
- psen2 (107757025): presenilin-2 [K04522; EC 3.4.23.-]
- celsr1a (107710744): cadherin EGF LAG seven-pass G-type receptor 1-like isoform X1 [K04600]
- 107716625: cadherin EGF LAG seven-pass G-type receptor 1-like [K04600]
- 107721151: cadherin EGF LAG seven-pass G-type receptor 1-like [K04600]
- celsr1b (107753562): cadherin EGF LAG seven-pass G-type receptor 1-like [K04600]
- 107723072: LOW QUALITY PROTEIN: cadherin EGF LAG seven-pass G-type receptor 2-like [K04601]
- 107750703: cadherin EGF LAG seven-pass G-type receptor 2-like [K04601]
- 107711915: LOW QUALITY PROTEIN: cadherin EGF LAG seven-pass G-type receptor 3-like [K04602]
- celsr3 (107717499): cadherin EGF LAG seven-pass G-type receptor 3-like [K04602]
- 107721809: NF-kappa-B inhibitor alpha-like [K04734]
- 107725460: NF-kappa-B inhibitor alpha-like [K04734]
- 107729266: NF-kappa-B inhibitor alpha-like [K04734]
- 107742110: NF-kappa-B inhibitor alpha-like [K04734]
- 107714883: transcription factor p65-like [K04735]
- 107748028: transcription factor p65-like isoform X1 [K04735]
- 107713684: sodium channel protein type 4 subunit alpha-like [K04838]
- scn5lab (107714271): LOW QUALITY PROTEIN: sodium channel protein type 2 subunit alpha-like [K04838]
- 107729959: sodium channel protein type 2 subunit alpha-like [K04838]
- 107742187: sodium channel protein type 4 subunit alpha-like [K04838]
- scn1bb (107714775): sodium channel subunit beta-1-like [K04845]
- 107719111: sodium channel subunit beta-1-like isoform X1 [K04845]
- 107719166: sodium channel subunit beta-1-like [K04845]
